# alpha-Linolenic acid metabolism - Tenebrio molitor (yellow mealworm)
KEGG pathway tmol00592
Organism: Tenebrio molitor (yellow mealworm) (Eukaryotes > Animals > Insects > Coleoptera)
Derived from the reference map by orthology, which does not show that the pathway is active here.
Only part of this genome's gene assignments is listed here.
Class: Metabolism > Lipid metabolism

Reactions:
  OPC8-CoA => trans-2-Enoyl-OPC8-CoA. OPC8-CoA + FAD <=> trans-2-Enoyl-OPC8-CoA + FADH2 (R07888, EC 1.3.3.6). Catalysed by acyl-CoA oxidase: 138126181.
  OPC6-CoA => trans-2-Enoyl-OPC6-CoA. OPC6-CoA + FAD <=> trans-2-Enoyl-OPC6-CoA + FADH2 (R07892, EC 1.3.3.6). Catalysed by acyl-CoA oxidase: 138126181.
  OPC4-CoA => trans-2-Enoyl-OPC4-CoA. OPC4-CoA + FAD <=> trans-2-Enoyl-OPC4-CoA + FADH2 (R07896, EC 1.3.3.6). Catalysed by acyl-CoA oxidase: 138126181.
  Phosphatidylcholine => (9Z,12Z,15Z)-Octadecatrienoic acid. Phosphatidylcholine + H2O <=> 1-Acyl-sn-glycero-3-phosphocholine + (9Z,12Z,15Z)-Octadecatrienoic acid (R07859, EC 3.1.1.4). Catalysed by secretory phospholipase A2: 138130351, sPLA2A (138141465); phospholipase B1, membrane-associated: 138136015; calcium-independent phospholipase A2: iPLA2-VIA (138122428).
